Glycogen biosynthesis in Mycobacterium seoulense

Class: Glycan biosynthesis. Proteins placed by automatic annotation (unreviewed entries).

Member: glucose-1-phosphate adenylyltransferase (EC 2.7.7.27). Genes: glgC (MSEO_25630, A0A7I7P0R4)
  alpha-D-glucose 1-phosphate + ATP + H(+) = ADP-alpha-D-glucose + diphosphate [RHEA:12120]
Member: maltokinase (EC 2.7.1.175). Genes: mak (MSEO_41540, A0A7I7P4G8)
  D-maltose + ATP = alpha-maltose 1-phosphate + ADP + H(+) [RHEA:31915]
Member: starch synthase (maltosyl-transferring) (EC 2.4.99.16). Genes: glgE (MSEO_24420, A0A7I7NZE2)
  alpha-maltose 1-phosphate + [(1->4)-alpha-D-glucosyl](n) = [(1->4)-alpha-D-glucosyl](n+2) + phosphate [RHEA:42692]
Other members. Genes: glgB (MSEO_24430, A0A7I7P0D1)
